A KEGG organism pathway
Organism: Lethenteron reissneri (Far Eastern brook lamprey) (Eukaryotes > Animals > other Vertebrates > Jawless fishes)
Derived from the reference map by orthology, which does not show that the pathway is active here.

Reactions:
- OPC8-CoA => trans-2-Enoyl-OPC8-CoA. OPC8-CoA + FAD <=> trans-2-Enoyl-OPC8-CoA + FADH2 (R07888, EC 1.3.3.6). Catalysed by acyl-CoA oxidase: 133343348, ACOX1 (133358674).
- 3-Oxo-OPC8-CoA => OPC6-CoA. OPC6-CoA + Acetyl-CoA <=> CoA + 3-Oxo-OPC8-CoA (R07891, EC 2.3.1.16). Catalysed by acetyl-CoA acyltransferase 1: ACAA1 (133346017).
- OPC6-CoA => trans-2-Enoyl-OPC6-CoA. OPC6-CoA + FAD <=> trans-2-Enoyl-OPC6-CoA + FADH2 (R07892, EC 1.3.3.6). Catalysed by acyl-CoA oxidase: 133343348, ACOX1.
- 3-Oxo-OPC6-CoA => OPC4-CoA. OPC4-CoA + Acetyl-CoA <=> CoA + 3-Oxo-OPC6-CoA (R07895, EC 2.3.1.16). Catalysed by acetyl-CoA acyltransferase 1: ACAA1.
- OPC4-CoA => trans-2-Enoyl-OPC4-CoA. OPC4-CoA + FAD <=> trans-2-Enoyl-OPC4-CoA + FADH2 (R07896, EC 1.3.3.6). Catalysed by acyl-CoA oxidase: 133343348, ACOX1.
- 3-Oxo-OPC4-CoA => (+)-7-Isojasmonic acid CoA. (+)-7-Isojasmonic acid CoA + Acetyl-CoA <=> CoA + 3-Oxo-OPC4-CoA (R07899, EC 2.3.1.16). Catalysed by acetyl-CoA acyltransferase 1: ACAA1.
- (9Z,12Z,15Z)-Octadecatrienoic acid => Stearidonic acid. (9Z,12Z,15Z)-Octadecatrienoic acid + Reduced acceptor + Oxygen <=> Stearidonic acid + Acceptor + 2 H2O (R07861, EC 1.14.19.-). Catalysed by acyl-CoA 6-desaturase (Delta-6 desaturase): 133360007.
- Phosphatidylcholine => (9Z,12Z,15Z)-Octadecatrienoic acid. Phosphatidylcholine + H2O <=> 1-Acyl-sn-glycero-3-phosphocholine + (9Z,12Z,15Z)-Octadecatrienoic acid (R07859, EC 3.1.1.4). Catalysed by secretory phospholipase A2: PLA2G12B (133350557), 133351140, 133351160, 133351187, 133351217, 133351218, 133351219, 133351235, 133351281, 133354393, 133354396; phospholipase B1, membrane-associated: PLB1 (133347022), 133356238; cytosolic phospholipase A2: PLA2G4A (133341684), PLA2G4F (133345565); calcium-independent phospholipase A2: 133357902, 133357909, PLA2G6 (133358664); HRAS-like suppressor 3: 133359867, 133359930.
- Phosphatidylcholine => (9Z,12Z,15Z)-Octadecatrienoic acid. Phosphatidylcholine + H2O <=> 2-Acyl-sn-glycero-3-phosphocholine + (9Z,12Z,15Z)-Octadecatrienoic acid (R07860, EC 3.1.1.32). Catalysed by HRAS-like suppressor 3: 133359867, 133359930.

This pathway is alpha-Linolenic acid metabolism - Lethenteron reissneri (Far Eastern brook lamprey).
KEGG pathway lrj00592
Class: Metabolism > Lipid metabolism
